Assembly of pre-replication complex

Organism: Lupinus angustifolius
Source: Plant Reactome R-LAN-9640882

Inferred computationally, by protein orthology, from the curated rice pathway; names of forms and residue numbers follow that pathway's proteins.

Part of: G1/S transition

Steps:

Step 1: Binding of ORC at replication origin
ATP + ORC1-6 + origin of replication => Origin of replication:ORC1-6
Location: nucleoplasm
Where:
  ORC1-6 = complex of LOC109351323, LOC109359001, LOC109325282, LOC109335089, LOC109343382, Homologues of ORC6
  Homologues of ORC6 = any of LOC109340229, LOC109356081
  Origin of replication:ORC1-6 = complex of ORC1-6, origin of replication

Members (7): LOC109325282, LOC109335089, LOC109340229, LOC109343382, LOC109351323, LOC109356081, LOC109359001